Organism: Phyllostachys edulis
Source: MapMan bin assignment (PLAZA 5.0)

Genes assigned to this bin (2):
- PH02Gene13234
- PH02Gene41155

MapMan bin: Protein biosynthesis > translation initiation > Pre-Initiation Complex (PIC) module > eIF3 mRNA-to-PIC binding complex > component eIF3a
Identifier: 17.4.1.3.1
Parent bin: Protein biosynthesis > translation initiation > Pre-Initiation Complex (PIC) module > eIF3 mRNA-to-PIC binding complex
